Mureine biosynthesis in Geovibrio thiophilus DSM 11263

Genome GCF_004087915.1 (Deferribacterota); 11 of 11 orthologous groups present.

- MurA, UDP-N-acetylglucosamine enolpyruvyl transferase (COG0766; EC 2.5.1.7): EP073_RS11675 (WP_128467320.1, 419 aa)
  phosphoenolpyruvate + UDP-N-acetyl-alpha-D-glucosamine = UDP-N-acetyl-3-O-(1-carboxyvinyl)-alpha-D-glucosamine + phosphate
- MurB, UDP-N-acetylmuramate dehydrogenase (COG0812; 1.3.1.98): EP073_RS12825 (WP_128467561.1, 286 aa)
  UDP-N-acetyl-alpha-D-muramate + NADP(+) = UDP-N-acetyl-3-O-(1-carboxyvinyl)-alpha-D-glucosamine + NADPH + H(+)
- MurC, UDP-N-acetylmuramate-alanine ligase (COG0773; EC 6.3.2.8): EP073_RS11930 (WP_128467391.1, 464 aa)
  UDP-N-acetyl-alpha-D-muramate + L-alanine + ATP = UDP-N-acetyl-alpha-D-muramoyl-L-alanine + ADP + phosphate + H(+)
- MurD, UDP-N-acetylmuramoylalanine-D-glutamate ligase (COG0771; EC 6.3.2.9): EP073_RS11915 (WP_128467388.1, 419 aa)
  UDP-N-acetyl-alpha-D-muramoyl-L-alanine + D-glutamate + ATP = UDP-N-acetyl-alpha-D-muramoyl-L-alanyl-D-glutamate + ADP + phosphate + H(+)
- MurE, UDP-N-acetylmuramyl tripeptide synthase (COG0769; EC 6.3.2.13): EP073_RS11900 (WP_164885369.1, 481 aa)
  UDP-N-acetyl-alpha-D-muramoyl-L-alanyl-D-glutamate + meso-2,6-diaminopimelate + ATP = UDP-N-acetyl-alpha-D-muramoyl-L-alanyl-gamma-D-glutamyl-meso-2,6-diaminopimelate + ADP + phosphate + H(+)
- MurF, UDP-N-acetylmuramyl pentapeptide synthase (COG0770; EC 6.3.2.10): EP073_RS11905 (WP_128467386.1, 451 aa)
  UDP-N-acetyl-alpha-D-muramoyl-L-alanyl-gamma-D-glutamyl-L-lysine + D-alanyl-D-alanine + ATP = UDP-N-acetyl-alpha-D-muramoyl-L-alanyl-gamma-D-glutamyl-L-lysyl-D-alanyl-D-alanine + ADP + phosphate + H(+)
- Rfe, UDP-N-acetylmuramyl pentapeptide phosphotransferase/UDP-N-acetylglucosamine-1-phosphate transferase (COG0472; EC 2.7.8.13): EP073_RS11910 (WP_128467387.1, 361 aa), EP073_RS12520 (WP_164885373.1, 267 aa)
  UDP-N-acetyl-alpha-D-muramoyl-L-alanyl-gamma-D-glutamyl-L-lysyl-D-alanyl-D-alanine + di-trans,octa-cis-undecaprenyl phosphate = Mur2Ac(oyl-L-Ala-gamma-D-Glu-L-Lys-D-Ala-D-Ala)-di-trans,octa-cis-undecaprenyl diphosphate + UMP
- MurG, UDP-N-acetylglucosamine:LPS N-acetylglucosamine transferase (COG0707; EC 2.4.1.227): EP073_RS11925 (WP_128467390.1, 345 aa)
  Mur2Ac(oyl-L-Ala-gamma-D-Glu-L-Lys-D-Ala-D-Ala)-di-trans,octa-cis-undecaprenyl diphosphate + UDP-N-acetyl-alpha-D-glucosamine = beta-D-GlcNAc-(1->4)-Mur2Ac(oyl-L-Ala-gamma-D-Glu-L-Lys-D-Ala-D-Ala)-di-trans,octa-cis-undecaprenyl diphosphate + UDP + H(+)
- MurI, Glutamate racemase (COG0796; EC 5.1.1.3): EP073_RS02945 (WP_128465679.1, 256 aa)
  L-glutamate = D-glutamate
- DdlA, D-alanine-D-alanine ligase (COG1181; EC 6.3.2.4): EP073_RS11935 (WP_128467392.1, 295 aa)
  2 D-alanine + ATP = D-alanyl-D-alanine + ADP + phosphate + H(+)
- Alr, Alanine racemase (COG0787; EC 5.1.1.1): EP073_RS07765 (WP_128466585.1, 363 aa)
  L-alanine = D-alanine
